Organism: Dyella japonica A8. Proteins placed by automatic annotation (unreviewed entries).

Sub-pathway: D-glyceraldehyde 3-phosphate and glycerone phosphate from D-glucose
Step 2 of 4: glucose-6-phosphate isomerase (EC 5.3.1.9). Genes: pgi (HY57_17555, A0A075K408)
  alpha-D-glucose 6-phosphate = beta-D-fructose 6-phosphate [RHEA:11816]
Step 3 of 4: diphosphate--fructose-6-phosphate 1-phosphotransferase (EC 2.7.1.90). Genes: pfp (HY57_00075, A0A075JV35)
  beta-D-fructose 6-phosphate + diphosphate = beta-D-fructose 1,6-bisphosphate + phosphate + H(+) [RHEA:13613]
Step 4 of 4: fructose-bisphosphate aldolase (EC 4.1.2.13). Genes: HY57_20140 (A0A075K5H4)
  beta-D-fructose 1,6-bisphosphate = D-glyceraldehyde 3-phosphate + dihydroxyacetone phosphate [RHEA:14729]

Sub-pathway: D-glyceraldehyde 3-phosphate from glycerone phosphate
Step 1 of 1: triose-phosphate isomerase (EC 5.3.1.1). Genes: tpiA (HY57_11925, A0A075K156)
  D-glyceraldehyde 3-phosphate = dihydroxyacetone phosphate [RHEA:18585]

Sub-pathway: pyruvate from D-glyceraldehyde 3-phosphate
Step 2 of 5: phosphoglycerate kinase (EC 2.7.2.3). Genes: pgk (HY57_20115, A0A075K5G7)
  (2R)-3-phosphoglycerate + ATP = (2R)-3-phospho-glyceroyl phosphate + ADP [RHEA:14801]
Step 3 of 5: phosphoglycerate mutase (2,3-diphosphoglycerate-dependent) (EC 5.4.2.11); phosphoglycerate mutase (2,3-diphosphoglycerate-independent) (EC 5.4.2.12). Genes: gpmA (HY57_04180, A0A075JYH8)
  (2R)-2-phosphoglycerate = (2R)-3-phosphoglycerate [RHEA:15901]
Step 4 of 5: phosphopyruvate hydratase (EC 4.2.1.11). Genes: eno (HY57_14895, A0A075K280)
  (2R)-2-phosphoglycerate = phosphoenolpyruvate + H2O [RHEA:10164]
Step 5 of 5: pyruvate kinase (EC 2.7.1.40). Genes: HY57_20150 (A0A075K5A6)
  pyruvate + ATP = phosphoenolpyruvate + ADP + H(+) [RHEA:18157]

Pathway: glycolysis (carbohydrate degradation) in Dyella japonica A8.
